EMBL GEMs Salinispora arenicola CNS 205: Fructose and mannose metabolism
Organism: Salinispora arenicola CNS 205
3 reactions and 2 genes.
The model file names no subsystems; reactions are grouped by the subsystem or pathway that their identifiers have in BiGG, VMH, KEGG or MetaCyc, so a group may be only a fragment of its pathway.

- D-Fructose 1-phosphate ⇌ Dihydroxyacetone phosphate + D-Glyceraldehyde in the cytosol. D Fructose 1 phosphate D glyceraldehyde 3 phosphate lyase (EC 4.1.2.13), no gene assigned.
- GTP + H+ + D-Mannose 1-phosphate → GDP-D-mannose + Diphosphate in the cytosol. Mannose 1 phosphate guanylyltransferase (EC 2.7.7.13), encoded by WP_012180720.1.
- NAD+ + D-Sorbitol → D-Fructose + H+ + NADH in the cytosol. D sorbitol dehydrogenase  D fructose producing (EC 1.1.1.15), encoded by WP_012184820.1.

Genes: WP_012180720.1, WP_012184820.1